# Proteasome - Methanofervidicoccus sp. A16
KEGG pathway metf03050
Organism: Methanofervidicoccus sp. A16 (Prokaryotes > Archaea > Methanobacteriota > Methanofervidicoccus)
Derived from the reference map by orthology, which does not show that the pathway is active here.
Class: Genetic Information Processing > Folding, sorting and degradation

The proteasome is a protein-destroying apparatus involved in many essential cellular functions, such as regulation of cell cycle, cell differentiation, signal transduction pathways, antigen processing for appropriate immune responses, stress signaling, inflammatory responses, and apoptosis. It is capable of degrading a variety of cellular proteins in a rapid and timely fashion and most substrate proteins are modified by ubiquitin before their degradation by the proteasome. The proteasome is a large protein complex consisting of a proteolytic core called the 20S particle and ancillary factors that regulate its activity in various ways. The most common form is the 26S proteasome containing one 20S core particle and two 19S regulatory particles that enable the proteasome to degrade ubiquitinated proteins by an ATP-dependent mechanism. Another form is the immunoproteasome containing two 11S regulatory particles, PA28 alpha and PA28 beta, which are induced by interferon gamma under the conditions of intensified immune response. Other regulatory particles include PA28 gamma and PA200. Although PA28 gamma also belongs to a family of activators of the 20S proteasome, it is localized within the nucleus and forms a homoheptamer. PA28 gamma has been implicated in the regulation of cell cycle progression and apoptosis. PA200 has been identified as a large nuclear protein that stimulates proteasomal hydrolysis of peptides.

Genes:
- CFE53_05290: proteasome-activating nucleotidase [K03420]
- psmA (CFE53_01405): proteasome endopeptidase complex, archaeal, alpha subunit [K03432; EC 3.4.25.1]
- psmB (CFE53_05170): proteasome endopeptidase complex, archaeal, beta subunit [K03433; EC 3.4.25.1]
